Organism: Triticum turgidum
Source: MapMan bin assignment (PLAZA 5.0)

Genes assigned to this bin (2):
- TRITD4Av1G191730
- TRITD4Bv1G014680

MapMan bin: Vesicle trafficking > post-Golgi trafficking > vesicle tethering > HOPS/CORVET tethering complexes > HOPS-specific component VPS39
Identifier: 22.3.4.9.5
Parent bin: Vesicle trafficking > post-Golgi trafficking > vesicle tethering > HOPS/CORVET tethering complexes
